Protein biosynthesis > organelle translation machineries > mitochondrial ribosome > small subunit proteome > mtRPS16 component
Ostreococcus lucimarinus, MapMan bin assignment (Mercator4 X4, Ensembl Plants 39)

Identifier: 17.6.1.2.14
Parent bin: Protein biosynthesis > organelle translation machineries > mitochondrial ribosome > small subunit proteome

Genes assigned to this bin (1):
- MRPS16 (Putative mitochondrial ribosomal protein S16)
